Propanoyl-CoA degradation in Paraprevotella clara YIT 11840

Class: Metabolic intermediate metabolism. Proteins placed by automatic annotation (unreviewed entries).

Sub-pathway: succinyl-CoA from propanoyl-CoA
Step 3 of 3: methylmalonyl-CoA mutase (EC 5.4.99.2). Genes: HMPREF9441_01106 (G5SNU4)
  (R)-methylmalonyl-CoA = succinyl-CoA [RHEA:22888]
